Target: A0A8I6GB19
Organism: Rattus norvegicus (translated from human by orthology)
Identifier: A0A8I6GB19

Regulation collected from pathway and interaction resources:
1. Arid3a acts on A0A8I6GB19 [SPIKE; PMID 12193717]
2. Foxp3 regulates transcription of A0A8I6GB19 [HTRIdb; PMID 20554955]
3. Transcription factors without a cited paper, each regulates transcription of A0A8I6GB19: Arid3a [TFe, DoRothEA confidence A]